Organism: Oceanisphaera arctica. Proteins placed by automatic annotation (unreviewed entries).

Sub-pathway: (S)-malate from isocitrate
Step 2 of 2: malate synthase (EC 2.3.3.9). Genes: glcB (UN63_09785, A0A2P5TLL2)
  glyoxylate + acetyl-CoA + H2O = (S)-malate + CoA + H(+) [RHEA:18181]

Pathway: glyoxylate cycle (carbohydrate metabolism) in Oceanisphaera arctica.
